# Protein biosynthesis > ribosome biogenesis > small ribosomal subunit (SSU) > SSU processome > pre-40S ribosomal subunit nuclear assembly > MPP10 module

Organism: Trochodendron aralioides
Source: MapMan bin assignment (PLAZA 5.0)

Protein biosynthesis > ribosome biogenesis > small ribosomal subunit (SSU) > SSU processome > pre-40S ribosomal subunit nuclear assembly > MPP10 module > assembly factor (Imp3) (2):
TAR371G0146, TAR629G1609

Protein biosynthesis > ribosome biogenesis > small ribosomal subunit (SSU) > SSU processome > pre-40S ribosomal subunit nuclear assembly > MPP10 module > assembly factor (Imp4) (2):
- TAR623G1431
- TAR633G1412

Protein biosynthesis > ribosome biogenesis > small ribosomal subunit (SSU) > SSU processome > pre-40S ribosomal subunit nuclear assembly > MPP10 module > assembly factor (Mpp10) (1):
TAR629G2765

Identifier: 17.1.3.2.1.1
Parent bin: Protein biosynthesis > ribosome biogenesis > small ribosomal subunit (SSU) > SSU processome > pre-40S ribosomal subunit nuclear assembly
Child terms with annotated genes: Protein biosynthesis > ribosome biogenesis > small ribosomal subunit (SSU) > SSU processome > pre-40S ribosomal subunit nuclear assembly > MPP10 module > assembly factor (Imp3) (2); Protein biosynthesis > ribosome biogenesis > small ribosomal subunit (SSU) > SSU processome > pre-40S ribosomal subunit nuclear assembly > MPP10 module > assembly factor (Imp4) (2); Protein biosynthesis > ribosome biogenesis > small ribosomal subunit (SSU) > SSU processome > pre-40S ribosomal subunit nuclear assembly > MPP10 module > assembly factor (Mpp10) (1)
